C5-Branched dibasic acid metabolism - Spiroplasma sp. NBRC 100390
KEGG pathway sprn00660
Organism: Spiroplasma sp. NBRC 100390 (Prokaryotes > Bacteria > Mycoplasmatota > Spiroplasma)
Derived from the reference map by orthology, which does not show that the pathway is active here.
Class: Metabolism > Carbohydrate metabolism

Reactions:
* Pyruvate => (S)-2-Acetolactate. (S)-2-Acetolactate + CO2 <=> 2 Pyruvate (R00226, EC 2.2.1.6). Catalysed by acetolactate synthase I/II/III large subunit: S100390_v1c10230.
* (S)-2-Acetolactate => (R)-Acetoin. (S)-2-Acetolactate <=> (R)-Acetoin + CO2 (R02948, EC 4.1.1.5). Catalysed by acetolactate decarboxylase: alsD (S100390_v1c10220).
